D-ribose degradation in Gloeobacter kilaueensis JS1

Class: Carbohydrate metabolism. Proteins placed by automatic annotation (unreviewed entries).

Sub-pathway: D-ribose 5-phosphate from beta-D-ribopyranose
Step 2 of 2: ribokinase (EC 2.7.1.15). Genes: rbsK (GKIL_2495, U5QII3)
  D-ribose + ATP = D-ribose 5-phosphate + ADP + H(+) [RHEA:13697]
